Organism: Zea mays Ki11
Source: MaizeGDB_E2P2_Ki11 E2P2 pathway table (computationally predicted pathway/genome database)

Reactions in order:
1. 4-coumarate + coenzyme A + ATP => (E)-4-coumaroyl-CoA + AMP + diphosphate (EC 6.2.1.12)
   enzyme: 4-coumarate--CoA ligase, encoded by Zm00030ab002740, Zm00030ab004740, Zm00030ab040670, Zm00030ab049000, Zm00030ab178590, Zm00030ab188790, Zm00030ab234910, Zm00030ab299640, Zm00030ab391810, Zm00030ab406240
2. 3 H+ + (E)-4-coumaroyl-CoA + 3 malonyl-CoA => naringenin chalcone + 3 CO2 + 4 coenzyme A (EC 2.3.1.74)
   enzyme: chalcone synthase, encoded by Zm00030ab045420, Zm00030ab113480, Zm00030ab199260, Zm00030ab222710
3. naringenin chalcone => (2S)-naringenin (EC 5.5.1.6)
   enzyme: chalcone isomerase, encoded by Zm00030ab062410, Zm00030ab104790, Zm00030ab107230, Zm00030ab163950, Zm00030ab213000, Zm00030ab258690, Zm00030ab376030
4. (2S)-naringenin + 2-oxoglutarate + dioxygen => (+)-dihydrokaempferol + succinate + CO2 (EC 1.14.11.9)
   enzyme: flavanone 3-dioxygenase, encoded by Zm00030ab021850, Zm00030ab039020, Zm00030ab041590, Zm00030ab051700, Zm00030ab066850, Zm00030ab066860, Zm00030ab067150, Zm00030ab068480, Zm00030ab072510, Zm00030ab163240, Zm00030ab175960, Zm00030ab201990, Zm00030ab220160, Zm00030ab257600, Zm00030ab282450, Zm00030ab436050
5. 4 H+ + (E)-4-coumaroyl-CoA + 3 malonyl-CoA + NADPH => isoliquiritigenin + 4 coenzyme A + 3 CO2 + NADP+ + H2O (EC 2.3.1.170)
   enzyme: 6'-deoxychalcone synthase, encoded by Zm00030ab101140
   follows step 1

Genes (38): Zm00030ab002740, Zm00030ab004740, Zm00030ab040670, Zm00030ab049000, Zm00030ab178590, Zm00030ab188790, Zm00030ab234910, Zm00030ab299640, Zm00030ab391810, Zm00030ab406240, Zm00030ab045420, Zm00030ab113480, Zm00030ab199260, Zm00030ab222710, Zm00030ab062410, Zm00030ab104790, Zm00030ab107230, Zm00030ab163950, Zm00030ab213000, Zm00030ab258690, Zm00030ab376030, Zm00030ab021850, Zm00030ab039020, Zm00030ab041590, Zm00030ab051700, Zm00030ab066850, Zm00030ab066860, Zm00030ab067150, Zm00030ab068480, Zm00030ab072510, Zm00030ab163240, Zm00030ab175960, Zm00030ab201990, Zm00030ab220160, Zm00030ab257600, Zm00030ab282450, Zm00030ab436050, Zm00030ab101140

This is the pathway flavonoid biosynthesis

Identifier: PWY1F-FLAVSYN
Synonyms: flavonoid biosynthesis
Pathway class: Flavonoid Biosynthesis
Linked pathways: 4-coumarate -> phenylpropanoid biosynthesis, initial reactions; (+)-dihydrokaempferol -> flavonol biosynthesis -> leucopelargonidin and leucocyanidin biosynthesis
Evidence in the reference record: experimental
References: PMID 10536025

Summary (from the reference record of this pathway):
Flavonoids are secondary metabolites formed from phenylpropanoid and fatty acid derivatives and have important functions, acting as UV-B protectors [PMID 11724379], attractors of pollinators and seed dispersers, insect feeding attractors, anti-feedants, signal molecules in legume-rhizobium bacteria interactions [PMID 3738520], and fungicides. Flavonoids have also received a lot of attention due to their effect of human health. In some plant species, flavonoids are required for fertility, but this is not the case in Arabidopsis [PMID 8672888]. Biosynthesis is thought to occur in the cytoplasm through enzymes that are associated with the endoplasmatic reticulum membranes [PMID 3321063] where the enzymes form a large, macromolecular complex [PMID 10536025]. The structure of the major flavonoids in Arabidopsis have recently been described [PMID 10514319]. Under greenhouse conditions, only kaempferol glycosides accumulate in Arabidopsis. With higher UV exposure, quercetin metabolites can be detected as well [PMID 10514319]. Most flavonoids accumulate in the vacuole, the cuticular wax and in the cell wall [PMID 10975502]. Flavonoids constitute a relatively diverse family of aromatic molecules that are derived from Phenylalanine and malonyl-coenzyme A (CoA; via the fatty acidic pathway). [PMID 11402179] There are six major subgroups found in most higher plants: the chalcones, flavones, flavonols, flavandiols, anthocyanins, and condensed tannins (proanthocyanidins); a seventh group, the aurones, are not ubiquitos. Isoflavonoids are found mostly in legumes but also in a small number of non-legume plants and another specialized form of flavonoids, the phlobaphenes (monomers: 3-deoxyanthocyanins), have been detected in only a few species so far. Stilbenes, closely related to flavonoids, are synthesized by yet another group of unrelated species.
